Organism: Pigmentiphaga aceris. Proteins placed by automatic annotation (unreviewed entries).

Sub-pathway: 2-oxobutanoate from L-threonine
Step 1 of 1: threonine ammonia-lyase (EC 4.3.1.19). Genes: ilvA (FXN63_24730, A0A5C0B2D1)
  L-threonine = 2-oxobutanoate + NH4(+) [RHEA:22108]

Sub-pathway: L-isoleucine from 2-oxobutanoate
Step 1 of 4: acetolactate synthase (EC 2.2.1.6). Genes: ilvN (FXN63_15505, A0A5C0AXJ9), FXN63_15510 (A0A5C0B3Q8), ilvB (FXN63_16850, A0A5C0B457)
  2 pyruvate + H(+) = (2S)-2-acetolactate + CO2 [RHEA:25249]
Step 2 of 4: ketol-acid reductoisomerase (NADP(+)) (EC 1.1.1.86); ketol-acid reductoisomerase [NAD(P)(+)] (EC 1.1.1.383). Genes: ilvC (FXN63_15500, A0A5C0B396)
  (2R)-2,3-dihydroxy-3-methylbutanoate + NADP(+) = (2S)-2-acetolactate + NADPH + H(+) [RHEA:22068]
  (2R,3R)-2,3-dihydroxy-3-methylpentanoate + NADP(+) = (S)-2-ethyl-2-hydroxy-3-oxobutanoate + NADPH + H(+) [RHEA:13493]
Step 3 of 4: dihydroxy-acid dehydratase (EC 4.2.1.9). Genes: ilvD (FXN63_22795, A0A5C0B137)
  (2R)-2,3-dihydroxy-3-methylbutanoate = 3-methyl-2-oxobutanoate + H2O [RHEA:24809]
  (2R,3R)-2,3-dihydroxy-3-methylpentanoate = (S)-3-methyl-2-oxopentanoate + H2O [RHEA:27694]
Step 3 of 4: dihydroxy-acid dehydratase (EC 4.2.1.9). Genes: ilvD (FXN63_00520, A0A5C0AUY0)
  (2R,3R)-2,3-dihydroxy-3-methylpentanoate = (S)-3-methyl-2-oxopentanoate + H2O [RHEA:27694]
  (2R)-2,3-dihydroxy-3-methylbutanoate = 3-methyl-2-oxobutanoate + H2O [RHEA:24809]
Step 4 of 4: branched-chain-amino-acid transaminase (EC 2.6.1.42). Genes: FXN63_22230 (A0A5C0B4R1)
  L-valine + 2-oxoglutarate = 3-methyl-2-oxobutanoate + L-glutamate [RHEA:24813]
  L-leucine + 2-oxoglutarate = 4-methyl-2-oxopentanoate + L-glutamate [RHEA:18321]
  L-isoleucine + 2-oxoglutarate = (S)-3-methyl-2-oxopentanoate + L-glutamate [RHEA:24801]

Pathway: L-isoleucine biosynthesis (amino-acid biosynthesis) in Pigmentiphaga aceris.
